Protein biosynthesis > organelle machinery > plastidial ribosome > small ribosomal subunit proteome > component psRPS6
Brassica rapa, MapMan bin assignment (PLAZA 5.0)

Identifier: 17.7.2.2.6
Parent bin: Protein biosynthesis > organelle machinery > plastidial ribosome > small ribosomal subunit proteome

Genes assigned to this bin (2):
- BraA09t37111Z
- BraA09t37086Z
